# Fatty acid biosynthesis - Yersinia entomophaga
KEGG pathway yeg00061
Organism: Yersinia entomophaga (Prokaryotes > Bacteria > Enterobacteria > Yersinia)
Genes are placed on KEGG's reference pathway by orthology. The organism may not use every step.
Class: Metabolism > Lipid metabolism

Fatty acid biosynthesis, elongation (module M00083, complete in this genome)
Step 1: Acetyl-[acyl-carrier protein] + Malonyl-[acyl-carrier protein] => Acetoacetyl-[acp]. Acetyl-[acyl-carrier protein] + Malonyl-[acyl-carrier protein] <=> Acetoacetyl-[acp] + CO2 + Acyl-carrier protein (R04355, EC 2.3.1.179, 2.3.1.41). Catalysed by 3-oxoacyl-[acyl-carrier-protein] synthase I: PL78_16425, PL78_18330; 3-oxoacyl-[acyl-carrier-protein] synthase II: PL78_15055, PL78_18345, PL78_02800, PL78_03120.
Step 2: Acetoacetyl-[acp] <=> (3R)-3-Hydroxybutanoyl-[acyl-carrier protein]. (3R)-3-Hydroxybutanoyl-[acyl-carrier protein] + NADP+ <=> Acetoacetyl-[acp] + NADPH + H+ (R04533, EC 1.1.1.100). Catalysed by 3-oxoacyl-[acyl-carrier protein] reductase: fabG (PL78_18340), fabG (PL78_03110).
Step 3: (3R)-3-Hydroxybutanoyl-[acyl-carrier protein] <=> But-2-enoyl-[acyl-carrier protein]. (3R)-3-Hydroxybutanoyl-[acyl-carrier protein] <=> But-2-enoyl-[acyl-carrier protein] + H2O (R04428, EC 4.2.1.59). Catalysed by 3-hydroxyacyl-[acyl-carrier protein] dehydratase / trans-2-decenoyl-[acyl-carrier protein] isomerase: PL78_02810; 3-hydroxyacyl-[acyl-carrier-protein] dehydratase: PL78_08595.
Step 4: But-2-enoyl-[acyl-carrier protein] <=> Butyryl-[acp]. Butyryl-[acp] + NAD+ <=> But-2-enoyl-[acyl-carrier protein] + NADH + H+ (R04429, EC 1.3.1.9). Catalysed by enoyl-[acyl-carrier protein] reductase I: PL78_05730. Alternatively: Butyryl-[acp] + NADP+ <=> But-2-enoyl-[acyl-carrier protein] + NADPH + H+ (R04430, EC 1.3.1.10). Catalysed by enoyl-[acyl-carrier protein] reductase I: PL78_05730.
Step 5: Butyryl-[acp] + Malonyl-[acyl-carrier protein] => 3-Oxohexanoyl-[acp]. Butyryl-[acp] + Malonyl-[acyl-carrier protein] <=> 3-Oxohexanoyl-[acp] + CO2 + Acyl-carrier protein (R04952, EC 2.3.1.179, 2.3.1.41). Catalysed by 3-oxoacyl-[acyl-carrier-protein] synthase I: PL78_16425, PL78_18330; 3-oxoacyl-[acyl-carrier-protein] synthase II: PL78_15055, PL78_18345, PL78_02800, PL78_03120.
Step 6: 3-Oxohexanoyl-[acp] <=> (3R)-3-Hydroxyhexanoyl-[acyl-carrier protein]. (3R)-3-Hydroxyhexanoyl-[acyl-carrier protein] + NADP+ <=> 3-Oxohexanoyl-[acp] + NADPH + H+ (R04953, EC 1.1.1.100). Catalysed by 3-oxoacyl-[acyl-carrier protein] reductase: fabG.
Step 7: (3R)-3-Hydroxyhexanoyl-[acyl-carrier protein] <=> trans-Hex-2-enoyl-[acp]. (3R)-3-Hydroxyhexanoyl-[acyl-carrier protein] <=> trans-Hex-2-enoyl-[acp] + H2O (R04954, EC 4.2.1.59). Catalysed by 3-hydroxyacyl-[acyl-carrier protein] dehydratase / trans-2-decenoyl-[acyl-carrier protein] isomerase: PL78_02810; 3-hydroxyacyl-[acyl-carrier-protein] dehydratase: PL78_08595.
Step 8: trans-Hex-2-enoyl-[acp] <=> Hexanoyl-[acp]. Hexanoyl-[acp] + NAD+ <=> trans-Hex-2-enoyl-[acp] + NADH + H+ (R04955, EC 1.3.1.9). Catalysed by enoyl-[acyl-carrier protein] reductase I: PL78_05730. Alternatively: Hexanoyl-[acp] + NADP+ <=> trans-Hex-2-enoyl-[acp] + NADPH + H+ (R04956, EC 1.3.1.10). Catalysed by enoyl-[acyl-carrier protein] reductase I: PL78_05730.
Step 9: Hexanoyl-[acp] + Malonyl-[acyl-carrier protein] => 3-Oxooctanoyl-[acp]. Hexanoyl-[acp] + Malonyl-[acyl-carrier protein] <=> 3-Oxooctanoyl-[acp] + CO2 + Acyl-carrier protein (R04957, EC 2.3.1.179, 2.3.1.41). Catalysed by 3-oxoacyl-[acyl-carrier-protein] synthase I: PL78_16425, PL78_18330; 3-oxoacyl-[acyl-carrier-protein] synthase II: PL78_15055, PL78_18345, PL78_02800, PL78_03120.
Step 10: 3-Oxooctanoyl-[acp] <=> (3R)-3-Hydroxyoctanoyl-[acyl-carrier protein]. (3R)-3-Hydroxyoctanoyl-[acyl-carrier protein] + NADP+ <=> 3-Oxooctanoyl-[acp] + NADPH + H+ (R04536, EC 1.1.1.100). Catalysed by 3-oxoacyl-[acyl-carrier protein] reductase: fabG.
Step 11: (3R)-3-Hydroxyoctanoyl-[acyl-carrier protein] <=> trans-Oct-2-enoyl-[acp]. (3R)-3-Hydroxyoctanoyl-[acyl-carrier protein] <=> trans-Oct-2-enoyl-[acp] + H2O (R04537, EC 4.2.1.59). Catalysed by 3-hydroxyacyl-[acyl-carrier protein] dehydratase / trans-2-decenoyl-[acyl-carrier protein] isomerase: PL78_02810; 3-hydroxyacyl-[acyl-carrier-protein] dehydratase: PL78_08595.
Step 12: trans-Oct-2-enoyl-[acp] <=> Octanoyl-[acp]. Octanoyl-[acp] + NAD+ <=> trans-Oct-2-enoyl-[acp] + NADH + H+ (R04958, EC 1.3.1.9). Catalysed by enoyl-[acyl-carrier protein] reductase I: PL78_05730. Alternatively: Octanoyl-[acp] + NADP+ <=> trans-Oct-2-enoyl-[acp] + NADPH + H+ (R04959, EC 1.3.1.10). Catalysed by enoyl-[acyl-carrier protein] reductase I: PL78_05730.
Step 13: Octanoyl-[acp] + Malonyl-[acyl-carrier protein] => 3-Oxodecanoyl-[acp]. Octanoyl-[acp] + Malonyl-[acyl-carrier protein] <=> 3-Oxodecanoyl-[acp] + CO2 + Acyl-carrier protein (R04960, EC 2.3.1.179, 2.3.1.41). Catalysed by 3-oxoacyl-[acyl-carrier-protein] synthase I: PL78_16425, PL78_18330; 3-oxoacyl-[acyl-carrier-protein] synthase II: PL78_15055, PL78_18345, PL78_02800, PL78_03120.
Step 14: 3-Oxodecanoyl-[acp] <=> (3R)-3-Hydroxydecanoyl-[acyl-carrier protein]. (3R)-3-Hydroxydecanoyl-[acyl-carrier protein] + NADP+ <=> 3-Oxodecanoyl-[acp] + NADPH (R04534, EC 1.1.1.100). Catalysed by 3-oxoacyl-[acyl-carrier protein] reductase: fabG.
Step 15: (3R)-3-Hydroxydecanoyl-[acyl-carrier protein] <=> trans-Dec-2-enoyl-[acp]. (3R)-3-Hydroxydecanoyl-[acyl-carrier protein] <=> trans-Dec-2-enoyl-[acp] + H2O (R04535, EC 4.2.1.59). Catalysed by 3-hydroxyacyl-[acyl-carrier protein] dehydratase / trans-2-decenoyl-[acyl-carrier protein] isomerase: PL78_02810; 3-hydroxyacyl-[acyl-carrier-protein] dehydratase: PL78_08595.
Step 16: trans-Dec-2-enoyl-[acp] <=> Decanoyl-[acp]. Decanoyl-[acp] + NAD+ <=> trans-Dec-2-enoyl-[acp] + NADH + H+ (R04961, EC 1.3.1.9). Catalysed by enoyl-[acyl-carrier protein] reductase I: PL78_05730. Alternatively: Decanoyl-[acp] + NADP+ <=> trans-Dec-2-enoyl-[acp] + NADPH + H+ (R04962, EC 1.3.1.10). Catalysed by enoyl-[acyl-carrier protein] reductase I: PL78_05730.
Step 17: Decanoyl-[acp] + Malonyl-[acyl-carrier protein] => 3-Oxododecanoyl-[acp]. Decanoyl-[acp] + Malonyl-[acyl-carrier protein] <=> 3-Oxododecanoyl-[acp] + CO2 + Acyl-carrier protein (R04963, EC 2.3.1.179, 2.3.1.41). Catalysed by 3-oxoacyl-[acyl-carrier-protein] synthase I: PL78_16425, PL78_18330; 3-oxoacyl-[acyl-carrier-protein] synthase II: PL78_15055, PL78_18345, PL78_02800, PL78_03120.
Step 18: 3-Oxododecanoyl-[acp] <=> (3R)-3-Hydroxydodecanoyl-[acyl-carrier protein]. (3R)-3-Hydroxydodecanoyl-[acyl-carrier protein] + NADP+ <=> 3-Oxododecanoyl-[acp] + NADPH + H+ (R04964, EC 1.1.1.100). Catalysed by 3-oxoacyl-[acyl-carrier protein] reductase: fabG.
Step 19: (3R)-3-Hydroxydodecanoyl-[acyl-carrier protein] <=> trans-Dodec-2-enoyl-[acp]. (3R)-3-Hydroxydodecanoyl-[acyl-carrier protein] <=> trans-Dodec-2-enoyl-[acp] + H2O (R04965, EC 4.2.1.59). Catalysed by 3-hydroxyacyl-[acyl-carrier protein] dehydratase / trans-2-decenoyl-[acyl-carrier protein] isomerase: PL78_02810; 3-hydroxyacyl-[acyl-carrier-protein] dehydratase: PL78_08595.
Step 20: trans-Dodec-2-enoyl-[acp] <=> Dodecanoyl-[acyl-carrier protein]. Dodecanoyl-[acyl-carrier protein] + NAD+ <=> trans-Dodec-2-enoyl-[acp] + NADH + H+ (R04724, EC 1.3.1.9). Catalysed by enoyl-[acyl-carrier protein] reductase I: PL78_05730. Alternatively: Dodecanoyl-[acyl-carrier protein] + NADP+ <=> trans-Dodec-2-enoyl-[acp] + NADPH + H+ (R04725, EC 1.3.1.10). Catalysed by enoyl-[acyl-carrier protein] reductase I: PL78_05730.
Step 21: Dodecanoyl-[acyl-carrier protein] + Malonyl-[acyl-carrier protein] => 3-Oxotetradecanoyl-[acp]. Dodecanoyl-[acyl-carrier protein] + Malonyl-[acyl-carrier protein] <=> 3-Oxotetradecanoyl-[acp] + CO2 + Acyl-carrier protein (R04726, EC 2.3.1.179, 2.3.1.41). Catalysed by 3-oxoacyl-[acyl-carrier-protein] synthase I: PL78_16425, PL78_18330; 3-oxoacyl-[acyl-carrier-protein] synthase II: PL78_15055, PL78_18345, PL78_02800, PL78_03120.
Step 22: 3-Oxotetradecanoyl-[acp] <=> (3R)-3-Hydroxytetradecanoyl-[acyl-carrier protein]. (3R)-3-Hydroxytetradecanoyl-[acyl-carrier protein] + NADP+ <=> 3-Oxotetradecanoyl-[acp] + NADPH + H+ (R04566, EC 1.1.1.100). Catalysed by 3-oxoacyl-[acyl-carrier protein] reductase: fabG.
Step 23: (3R)-3-Hydroxytetradecanoyl-[acyl-carrier protein] <=> trans-Tetradec-2-enoyl-[acp]. (3R)-3-Hydroxytetradecanoyl-[acyl-carrier protein] <=> trans-Tetradec-2-enoyl-[acp] + H2O (R04568, EC 4.2.1.59). Catalysed by 3-hydroxyacyl-[acyl-carrier protein] dehydratase / trans-2-decenoyl-[acyl-carrier protein] isomerase: PL78_02810; 3-hydroxyacyl-[acyl-carrier-protein] dehydratase: PL78_08595.
Step 24: trans-Tetradec-2-enoyl-[acp] <=> Tetradecanoyl-[acp]. Tetradecanoyl-[acp] + NAD+ <=> trans-Tetradec-2-enoyl-[acp] + NADH + H+ (R04966, EC 1.3.1.9). Catalysed by enoyl-[acyl-carrier protein] reductase I: PL78_05730. Alternatively: Tetradecanoyl-[acp] + NADP+ <=> trans-Tetradec-2-enoyl-[acp] + NADPH + H+ (R04967, EC 1.3.1.10). Catalysed by enoyl-[acyl-carrier protein] reductase I: PL78_05730.
Step 25: Tetradecanoyl-[acp] + Malonyl-[acyl-carrier protein] => 3-Oxohexadecanoyl-[acp]. Tetradecanoyl-[acp] + Malonyl-[acyl-carrier protein] <=> 3-Oxohexadecanoyl-[acp] + CO2 + Acyl-carrier protein (R04968, EC 2.3.1.179, 2.3.1.41). Catalysed by 3-oxoacyl-[acyl-carrier-protein] synthase I: PL78_16425, PL78_18330; 3-oxoacyl-[acyl-carrier-protein] synthase II: PL78_15055, PL78_18345, PL78_02800, PL78_03120.
Step 26: 3-Oxohexadecanoyl-[acp] <=> (3R)-3-Hydroxypalmitoyl-[acyl-carrier protein]. (3R)-3-Hydroxypalmitoyl-[acyl-carrier protein] + NADP+ <=> 3-Oxohexadecanoyl-[acp] + NADPH + H+ (R04543, EC 1.1.1.100). Catalysed by 3-oxoacyl-[acyl-carrier protein] reductase: fabG.
Step 27: (3R)-3-Hydroxypalmitoyl-[acyl-carrier protein] <=> trans-Hexadec-2-enoyl-[acp]. (3R)-3-Hydroxypalmitoyl-[acyl-carrier protein] <=> trans-Hexadec-2-enoyl-[acp] + H2O (R04544, EC 4.2.1.59). Catalysed by 3-hydroxyacyl-[acyl-carrier protein] dehydratase / trans-2-decenoyl-[acyl-carrier protein] isomerase: PL78_02810; 3-hydroxyacyl-[acyl-carrier-protein] dehydratase: PL78_08595.
Step 28: trans-Hexadec-2-enoyl-[acp] <=> Hexadecanoyl-[acp]. Hexadecanoyl-[acp] + NAD+ <=> trans-Hexadec-2-enoyl-[acp] + NADH + H+ (R04969, EC 1.3.1.9). Catalysed by enoyl-[acyl-carrier protein] reductase I: PL78_05730. Alternatively: Hexadecanoyl-[acp] + NADP+ <=> trans-Hexadec-2-enoyl-[acp] + NADPH + H+ (R04970, EC 1.3.1.10). Catalysed by enoyl-[acyl-carrier protein] reductase I: PL78_05730.

Fatty acid biosynthesis, initiation (module M00082, complete in this genome)
Step 1: Acetyl-CoA <=> Malonyl-CoA. ATP + Acetyl-CoA + HCO3- <=> ADP + Orthophosphate + Malonyl-CoA (R00742, EC 6.4.1.2). Catalysed by acetyl-CoA carboxylase, biotin carboxylase subunit: PL78_10765; acetyl-CoA carboxylase carboxyl transferase subunit alpha: PL78_08570; acetyl-CoA carboxylase carboxyl transferase subunit beta: PL78_16510; acetyl-CoA carboxylase biotin carboxyl carrier protein: PL78_10760.
Step 2: Malonyl-CoA => Malonyl-[acyl-carrier protein]. Malonyl-CoA + Acyl-carrier protein <=> CoA + Malonyl-[acyl-carrier protein] (R01626, EC 2.3.1.39). Catalysed by [acyl-carrier-protein] S-malonyltransferase: PL78_03105.
Step 3: From the substrate of step 1: Acetyl-CoA => Acetyl-[acyl-carrier protein]. Reaction R01624. No gene is listed for this step.
Step 4: Acetyl-[acyl-carrier protein] + Malonyl-[acyl-carrier protein] => Acetoacetyl-[acp]. Reaction R04355 (PL78_16425, PL78_18330, PL78_15055, PL78_18345, PL78_02800, PL78_03120), as in step 1 of module M00083.
* Alternative to steps 3-4: Acetyl-CoA + Malonyl-[acyl-carrier protein] => Acetoacetyl-[acp]. Acetyl-CoA + Malonyl-[acyl-carrier protein] <=> Acetoacetyl-[acp] + CoA + CO2 (R10707, EC 2.3.1.180). Catalysed by 3-oxoacyl-[acyl-carrier-protein] synthase III: PL78_03100.

Further reactions
* Hexadecanoic acid => Palmitoyl-CoA. ATP + Hexadecanoic acid + CoA <=> AMP + Palmitoyl-CoA + Diphosphate (R01280, EC 6.2.1.3). Catalysed by long-chain-fatty-acid---CoA ligase: PL78_13920, PL78_04535.
* Acyl-[acyl-carrier protein] + Malonyl-[acyl-carrier protein] => 3-Oxoacyl-[acyl-carrier protein]. Acyl-[acyl-carrier protein] + Malonyl-[acyl-carrier protein] <=> 3-Oxoacyl-[acyl-carrier protein] + CO2 + Acyl-carrier protein (R02768, EC 2.3.1.179, 2.3.1.41). Catalysed by 3-oxoacyl-[acyl-carrier-protein] synthase I: PL78_16425, PL78_18330; 3-oxoacyl-[acyl-carrier-protein] synthase II: PL78_15055, PL78_18345, PL78_02800, PL78_03120.
* 3-Oxoacyl-[acyl-carrier protein] <=> (3R)-3-Hydroxyacyl-[acyl-carrier protein]. (3R)-3-Hydroxyacyl-[acyl-carrier protein] + NADP+ <=> 3-Oxoacyl-[acyl-carrier protein] + NADPH + H+ (R02767, EC 1.1.1.100). Catalysed by 3-oxoacyl-[acyl-carrier protein] reductase: fabG.
* (3R)-3-Hydroxyacyl-[acyl-carrier protein] <=> trans-2,3-Dehydroacyl-[acyl-carrier protein]. (3R)-3-Hydroxyacyl-[acyl-carrier protein] <=> trans-2,3-Dehydroacyl-[acyl-carrier protein] + H2O (R10208, EC 4.2.1.59). Catalysed by 3-hydroxyacyl-[acyl-carrier protein] dehydratase / trans-2-decenoyl-[acyl-carrier protein] isomerase: PL78_02810; 3-hydroxyacyl-[acyl-carrier-protein] dehydratase: PL78_08595.
* trans-2,3-Dehydroacyl-[acyl-carrier protein] <=> Acyl-[acyl-carrier protein]. Acyl-[acyl-carrier protein] + NAD+ <=> trans-2,3-Dehydroacyl-[acyl-carrier protein] + NADH + H+ (R01403, EC 1.3.1.9). Catalysed by enoyl-[acyl-carrier protein] reductase I: PL78_05730.
* trans-2,3-Dehydroacyl-[acyl-carrier protein] <=> Acyl-[acyl-carrier protein]. Acyl-[acyl-carrier protein] + NADP+ <=> trans-2,3-Dehydroacyl-[acyl-carrier protein] + NADPH + H+ (R01404, EC 1.3.1.10). Catalysed by enoyl-[acyl-carrier protein] reductase I: PL78_05730.
* Hexadecanoyl-[acp] + Malonyl-[acyl-carrier protein] => 3-Oxostearoyl-[acp]. Hexadecanoyl-[acp] + Malonyl-[acyl-carrier protein] <=> 3-Oxostearoyl-[acp] + Acyl-carrier protein + CO2 (R07762, EC 2.3.1.179, 2.3.1.41). Catalysed by 3-oxoacyl-[acyl-carrier-protein] synthase I: PL78_16425, PL78_18330; 3-oxoacyl-[acyl-carrier-protein] synthase II: PL78_15055, PL78_18345, PL78_02800, PL78_03120.
* 3-Oxostearoyl-[acp] <=> (3R)-3-Hydroxyoctadecanoyl-[acyl-carrier protein]. 3-Oxostearoyl-[acp] + NADPH + H+ <=> (3R)-3-Hydroxyoctadecanoyl-[acyl-carrier protein] + NADP+ (R07763, EC 1.1.1.100). Catalysed by 3-oxoacyl-[acyl-carrier protein] reductase: fabG.
* (3R)-3-Hydroxyoctadecanoyl-[acyl-carrier protein] <=> (2E)-Octadecenoyl-[acp]. (3R)-3-Hydroxyoctadecanoyl-[acyl-carrier protein] <=> (2E)-Octadecenoyl-[acp] + H2O (R07764, EC 2.3.1.-, 4.2.1.-). Catalysed by 3-hydroxyacyl-[acyl-carrier-protein] dehydratase: PL78_08595.
* (2E)-Octadecenoyl-[acp] <=> Octadecanoyl-[acyl-carrier protein]. (2E)-Octadecenoyl-[acp] + NADH + H+ <=> Octadecanoyl-[acyl-carrier protein] + NAD+ (R07765, EC 1.3.1.9). Catalysed by enoyl-[acyl-carrier protein] reductase I: PL78_05730.
* trans-Dec-2-enoyl-[acp] <=> cis-Dec-3-enoyl-[acp] (R07639, EC 5.3.3.14). Catalysed by 3-hydroxyacyl-[acyl-carrier protein] dehydratase / trans-2-decenoyl-[acyl-carrier protein] isomerase: PL78_02810.
* Long-chain fatty acid => Long-chain acyl-CoA. ATP + Long-chain fatty acid + CoA <=> AMP + Diphosphate + Long-chain acyl-CoA (R00390, EC 6.2.1.3). Catalysed by long-chain-fatty-acid---CoA ligase: PL78_13920, PL78_04535.

Compounds on the reference map, across all species
Acetyl-CoA; Malonyl-CoA; Palmitoyl-CoA; Acyl-[acyl-carrier protein]; Acyl-carrier protein; Hexadecanoic acid; Malonate; Long-chain fatty acid; 3-Oxoacyl-[acyl-carrier protein]; trans-2,3-Dehydroacyl-[acyl-carrier protein]; (9Z)-Octadecenoic acid; Oleoyl-[acyl-carrier protein]; Malonyl-[acyl-carrier protein]; (3R)-3-Hydroxyacyl-[acyl-carrier protein]; Octadecanoic acid; Decanoic acid; Dodecanoic acid; Long-chain acyl-CoA; Acetyl-[acyl-carrier protein]; Octadecanoyl-[acyl-carrier protein]; cis-Dec-3-enoyl-[acp]; But-2-enoyl-[acyl-carrier protein]; (3R)-3-Hydroxybutanoyl-[acyl-carrier protein]; (3R)-3-Hydroxydecanoyl-[acyl-carrier protein]; (3R)-3-Hydroxyoctanoyl-[acyl-carrier protein]; (3R)-3-Hydroxypalmitoyl-[acyl-carrier protein]; (3R)-3-Hydroxytetradecanoyl-[acyl-carrier protein]; Dodecanoyl-[acyl-carrier protein]; Acetoacetyl-[acp]; Butyryl-[acp]; 3-Oxohexanoyl-[acp]; (3R)-3-Hydroxyhexanoyl-[acyl-carrier protein]; trans-Hex-2-enoyl-[acp]; Hexanoyl-[acp]; 3-Oxooctanoyl-[acp]; trans-Oct-2-enoyl-[acp]; Octanoyl-[acp]; 3-Oxodecanoyl-[acp]; trans-Dec-2-enoyl-[acp]; Decanoyl-[acp]; 3-Oxododecanoyl-[acp]; (3R)-3-Hydroxydodecanoyl-[acyl-carrier protein]; trans-Dodec-2-enoyl-[acp]; 3-Oxotetradecanoyl-[acp]; trans-Tetradec-2-enoyl-[acp]; Tetradecanoyl-[acp]; 3-Oxohexadecanoyl-[acp]; trans-Hexadec-2-enoyl-[acp]; Hexadecanoyl-[acp]; Octanoic acid; Tetradecanoic acid; (9Z)-Hexadecenoic acid; 3-Oxostearoyl-[acp]; (3R)-3-Hydroxyoctadecanoyl-[acyl-carrier protein]; (2E)-Octadecenoyl-[acp]; Hexadecenoyl-[acyl-carrier protein]; Long-chain acyl-[acyl-carrier protein]; n-7 Unsaturated acyl-[acyl-carrier protein]

Modules complete in this genome
* beta-Oxidation, acyl-CoA synthesis (M00086)
* Fatty acid biosynthesis, initiation (M00082)
* Fatty acid biosynthesis, elongation (M00083)

Related pathways
* Citrate cycle (TCA cycle); Fatty acid degradation; Mycolic acid biosynthesis; beta-Alanine metabolism; Glycerolipid metabolism; Glycerophospholipid metabolism; Pyruvate metabolism; Lipoic acid metabolism
